EMBL GEMs Gloeobacter violaceus PCC 7421: Murein Recycling
Organism: Gloeobacter violaceus PCC 7421
25 reactions and 21 genes.
The model file names no subsystems; reactions are grouped by the subsystem or pathway that their identifiers have in BiGG, VMH, KEGG or MetaCyc, so a group may be only a fragment of its pathway.

reaction | equation | compartment | EC | gene rule | PMID
ALAALAD: D-alanine-D-alanine dipeptidase | D-Alanyl-D-alanine + H2O -> 2 D-Alanine | cytosol | 3.4.13.22 | NP_924870.1 | -
MDDEP1pp: Murein D,D-endopeptidase (murein4px4p) (periplasm) | H2O + Two disacharide linked murein units, tetrapeptide corsslinked tetrapeptide (A2pm->D-ala) (middle of chain) -> Two linked disacharide tetrapeptide murein units (uncrosslinked, middle of chain) | periplasm | - | - | -
MLTGY1pp: Murein lytic transglycosylase (murein4p4p) (periplasm) | Two linked disacharide tetrapeptide murein units (uncrosslinked, middle of chain) -> 2 N-Acetyl-D-glucosamine(anhydrous)N-Acetylmuramyl-tetrapeptide | periplasm | - | NP_923467.1 or NP_925848.1 | -
AGM4PApp: N-Acetyl-D-glucosamine(anhydrous)N-Acetylmuramyl-tetrapeptide amidase (periplasm) | N-Acetyl-D-glucosamine(anhydrous)N-Acetylmuramyl-tetrapeptide + H2O -> L-alanine-D-glutamate-meso-2,6-diaminoheptanedioate-D-alanine + N-Acetyl-D-glucosamine(anhydrous)N-Acetylmuramic acid | periplasm | - | NP_924309.1 | -
4PEPTabcpp: Tetrapeptide (LalaDgluMdapDala) transport via ABC system (periplasm) | ATP [cytosol] + H2O [cytosol] + L-alanine-D-glutamate-meso-2,6-diaminoheptanedioate-D-alanine [periplasm] -> L-alanine-D-glutamate-meso-2,6-diaminoheptanedioate-D-alanine [cytosol] + ADP [cytosol] + H+ [cytosol] + Phosphate [cytosol] | several | - | NP_927068.1 and NP_927069.1 and NP_927070.1 and NP_927071.1 and NP_927072.1 | -
4PCP: Tetrapeptide L,D-carboxypeptidase | L-alanine-D-glutamate-meso-2,6-diaminoheptanedioate-D-alanine + H2O -> L-alanine-D-glutamate-meso-2,6-diaminoheptanedioate + D-Alanine | cytosol | - | - | -
UM3PL: UDP-N-acetylmuramate:L-alanyl-gamma-D-glutamyl-meso-diaminopimelate ligase | L-alanine-D-glutamate-meso-2,6-diaminoheptanedioate + ATP + UDP-N-acetylmuramate -> ADP + H+ + Phosphate + UDP-N-acetylmuramoyl-L-alanyl-D-gamma-glutamyl-meso-2,6-diaminopimelate | cytosol | - | - | -
AGMt2pp: GlcNAc-anhMurNAc transport in via proton symport (periplasm) | N-Acetyl-D-glucosamine(anhydrous)N-Acetylmuramic acid [periplasm] + H+ [periplasm] -> N-Acetyl-D-glucosamine(anhydrous)N-Acetylmuramic acid [cytosol] + H+ [cytosol] | several | - | NP_924614.1 | -
AGMH: N-Acetyl-D-glucosamine(anhydrous)N-Acetylmuramyl beta -1,4-N-acetylglucosaminidase | N-Acetyl-D-glucosamine(anhydrous)N-Acetylmuramic acid + H2O -> N-Acetyl-D-glucosamine + 1,6-anhydrous-N-Acetylmuramate | cytosol | - | NP_924272.1 or NP_924541.1 or NP_925747.1 or NP_926251.1 | -
ACGAMK: N-acetylglucosamine kinase | N-Acetyl-D-glucosamine + ATP -> N-Acetyl-D-glucosamine 6-phosphate + ADP + H+ | cytosol | 2.7.1.59 | - | -
ANHMK: 1,6-anhydrous-N-Acetylmuramate kinase | 1,6-anhydrous-N-Acetylmuramate + ATP + H2O -> N-acetylmuramate 6-phosphate + ADP + H+ | cytosol | - | NP_926692.1 | -
AGM4Pt2pp: GlcNAc-anhMurNAc tetrapeptide transport in via proton symport (periplasm) | N-Acetyl-D-glucosamine(anhydrous)N-Acetylmuramyl-tetrapeptide [periplasm] + H+ [periplasm] -> N-Acetyl-D-glucosamine(anhydrous)N-Acetylmuramyl-tetrapeptide [cytosol] + H+ [cytosol] | several | - | NP_924614.1 | -
AGM4PA: N-Acetyl-D-glucosamine(anhydrous)N-Acetylmuramyl-tetrapeptide amidase | N-Acetyl-D-glucosamine(anhydrous)N-Acetylmuramyl-tetrapeptide + H2O -> L-alanine-D-glutamate-meso-2,6-diaminoheptanedioate-D-alanine + N-Acetyl-D-glucosamine(anhydrous)N-Acetylmuramic acid | cytosol | - | NP_924309.1 | -
AGM4PH: N-Acetyl-D-glucosamine(anhydrous)N-Acetylmuramyl-tetrapeptide beta -1,4-N-acetylglucosaminidase | N-Acetyl-D-glucosamine(anhydrous)N-Acetylmuramyl-tetrapeptide + H2O -> N-Acetyl-D-glucosamine + 1,6-anhydrous-N-Acetylmuramyl-tetrapeptide | cytosol | - | NP_924272.1 or NP_924541.1 or NP_925747.1 or NP_926251.1 | -
AM4PA: Anhydrous-N-Acetylmuramyl-tetrapeptide amidase | 1,6-anhydrous-N-Acetylmuramyl-tetrapeptide + H2O -> L-alanine-D-glutamate-meso-2,6-diaminoheptanedioate-D-alanine + 1,6-anhydrous-N-Acetylmuramate | cytosol | - | NP_924309.1 | -
MLDEP1pp: Murein L,D-endopeptidase (murein3px3p) (periplasm) | H2O + Two disacharide linked murein units, tripeptide crosslinked tripeptide (A2pm->A2pm) (middle of chain) -> Two linked disacharide tripeptide murein units (uncrosslinked, middle of chain) | periplasm | - | NP_923736.1 or NP_924285.1 or NP_926632.1 or NP_926677.1 or NP_927084.1 or NP_927152.1 | -
MLTGY3pp: Murein lytic transglycosylase (murein3p3p) (periplasm) | Two linked disacharide tripeptide murein units (uncrosslinked, middle of chain) -> 2 N-Acetyl-D-glucosamine(anhydrous)N-Acetylmuramyl-tripeptide | periplasm | - | NP_923467.1 or NP_925848.1 | -
AGM3PApp: N-Acetyl-D-glucosamine(anhydrous)N-Acetylmuramyl-tripeptide amidase (periplasm) | N-Acetyl-D-glucosamine(anhydrous)N-Acetylmuramyl-tripeptide + H2O -> L-alanine-D-glutamate-meso-2,6-diaminoheptanedioate + N-Acetyl-D-glucosamine(anhydrous)N-Acetylmuramic acid | periplasm | - | NP_924309.1 | -
3PEPTabcpp: Tripeptide (LalaDgluMdap) transport via ABC system (periplasm) | ATP [cytosol] + H2O [cytosol] + L-alanine-D-glutamate-meso-2,6-diaminoheptanedioate [periplasm] -> L-alanine-D-glutamate-meso-2,6-diaminoheptanedioate [cytosol] + ADP [cytosol] + H+ [cytosol] + Phosphate [cytosol] | several | - | NP_927068.1 and NP_927069.1 and NP_927070.1 and NP_927071.1 and NP_927072.1 | -
AGM3Pt2pp: GlcNAc-anhMurNAc tripeptide transport in via proton symport (periplasm) | N-Acetyl-D-glucosamine(anhydrous)N-Acetylmuramyl-tripeptide [periplasm] + H+ [periplasm] -> N-Acetyl-D-glucosamine(anhydrous)N-Acetylmuramyl-tripeptide [cytosol] + H+ [cytosol] | several | - | NP_924614.1 | -
AGM3PA: N-Acetyl-D-glucosamine(anhydrous)N-Acetylmuramyl-tripeptide amidase | N-Acetyl-D-glucosamine(anhydrous)N-Acetylmuramyl-tripeptide + H2O -> L-alanine-D-glutamate-meso-2,6-diaminoheptanedioate + N-Acetyl-D-glucosamine(anhydrous)N-Acetylmuramic acid | cytosol | - | NP_924309.1 | -
AGM3PH: N-Acetyl-D-glucosamine(anhydrous)N-Acetylmuramyl-tripeptide beta -1,4-N-acetylglucosaminidase | N-Acetyl-D-glucosamine(anhydrous)N-Acetylmuramyl-tripeptide + H2O -> N-Acetyl-D-glucosamine + 1,6-anhydrous-N-Acetylmuramyl-tripeptide | cytosol | - | NP_924272.1 or NP_924541.1 or NP_925747.1 or NP_926251.1 | -
AM3PA: Anhydrous-N-Acetylmuramyl-tripeptide amidase | 1,6-anhydrous-N-Acetylmuramyl-tripeptide + H2O -> L-alanine-D-glutamate-meso-2,6-diaminoheptanedioate + 1,6-anhydrous-N-Acetylmuramate | cytosol | - | NP_924309.1 | -
MLDEP2pp: Murein L,D-endopeptidase (murein5px3p) (periplasm) | H2O + Two disacharide linked murein units, pentapeptide corsslinked tripeptide (A2pm->A2pm) (middle of chain) -> Two linked disacharide pentapeptide and tripeptide murein units (uncrosslinked, middle of chain) | periplasm | - | NP_923736.1 or NP_924285.1 or NP_926632.1 or NP_926677.1 or NP_927084.1 or NP_927152.1 | -
MLTGY2pp: Murein lytic transglycosylase (murein4p3p) (periplasm) | Two linked disacharide tetrapeptide and tripeptide murein units (uncrosslinked, middle of chain) -> N-Acetyl-D-glucosamine(anhydrous)N-Acetylmuramyl-tripeptide + N-Acetyl-D-glucosamine(anhydrous)N-Acetylmuramyl-tetrapeptide | periplasm | - | NP_923467.1 or NP_925848.1 | -

Genes: NP_927068.1, NP_927069.1, NP_927070.1, NP_927071.1, NP_927072.1, NP_924309.1, NP_924272.1, NP_924541.1, NP_925747.1, NP_926251.1, NP_924614.1, NP_924870.1, NP_926692.1, NP_923736.1, NP_924285.1, NP_926632.1, NP_926677.1, NP_927084.1, NP_927152.1, NP_923467.1, NP_925848.1